Adenosylcobalamin biosynthesis in Bradyrhizobium archetypum

Class: Cofactor biosynthesis. Proteins placed by automatic annotation (unreviewed entries).

Sub-pathway: cob(II)yrinate a,c-diamide from precorrin-2 (aerobic route)
Step 9 of 10: hydrogenobyrinic acid a,c-diamide synthase (glutamine-hydrolyzing) (EC 6.3.5.9). Genes: cobB (HCN50_01130, A0A7Y4GZX3)
  hydrogenobyrinate + 2 L-glutamine + 2 ATP + 2 H2O = hydrogenobyrinate a,c-diamide + 2 L-glutamate + 2 ADP + 2 phosphate + 2 H(+) [RHEA:12544]

Sub-pathway: adenosylcobalamin from cob(II)yrinate a,c-diamide
Step 2 of 7: corrinoid adenosyltransferase (EC 2.5.1.17). Genes: cobO (HCN50_01190, A0A7Y4GZJ3), HCN50_21445 (A0A7Y4H6X0)
  2 cob(II)alamin + reduced [electron-transfer flavoprotein] + 2 ATP = 2 adenosylcob(III)alamin + 2 triphosphate + oxidized [electron-transfer flavoprotein] + 3 H(+) [RHEA:28671]
  2 cob(II)yrinate a,c diamide + reduced [electron-transfer flavoprotein] + 2 ATP = 2 adenosylcob(III)yrinate a,c-diamide + 2 triphosphate + oxidized [electron-transfer flavoprotein] + 3 H(+) [RHEA:11528]
Step 5 of 7: adenosylcobinamide-phosphate guanylyltransferase (EC 2.7.7.62); adenosylcobinamide kinase (EC 2.7.1.156). Genes: cobU (HCN50_01210, A0A7Y4GZL1)
  adenosylcob(III)inamide phosphate + GTP + H(+) = adenosylcob(III)inamide-GDP + diphosphate [RHEA:22712]
  adenosylcob(III)inamide + ATP = adenosylcob(III)inamide phosphate + ADP + H(+) [RHEA:15769]
  adenosylcob(III)inamide + GTP = adenosylcob(III)inamide phosphate + GDP + H(+) [RHEA:15765]
Step 7 of 7: adenosylcobinamide-GDP ribazoletransferase (EC 2.7.8.26). Genes: cobS (HCN50_01215, A0A7Y4GZJ7)
  alpha-ribazole + adenosylcob(III)inamide-GDP = adenosylcob(III)alamin + GMP + H(+) [RHEA:16049]
  alpha-ribazole 5'-phosphate + adenosylcob(III)inamide-GDP = adenosylcob(III)alamin 5'-phosphate + GMP + H(+) [RHEA:23560]

Not placed at a step:
Member: threonine-phosphate decarboxylase (EC 4.1.1.81). Genes: HCN50_01200 (A0A7Y4H053)
  O-phospho-L-threonine + H(+) = (R)-1-aminopropan-2-yl phosphate + CO2 [RHEA:11492]
Other members. Genes: cobM (HCN50_01135, A0A7Y4GZK1), cobQ (HCN50_01195, A0A7Y4GZL3), cbiE (HCN50_01145, A0A7Y4GZS3), cobD (HCN50_01205, A0A7Y4GZY8), HCN50_01150 (A0A7Y4H0X7), cobJ (HCN50_01155, A0A7Y4LZS4), HCN50_01160 (A0A7Y4M001), HCN50_01165 (A0A7Y4M0H3)
